Organism: Ceratophyllum demersum
Source: MapMan bin assignment (PLAZA 5.0)

Genes assigned to this bin (2):
- CDE12G0295
- CDE12G0009

MapMan bin: Protein modification > glycosylation > O-linked glycosylation > hydroxyproline O-linked glycosylation > hydroxyproline-O-arabinosyltransferase (HPAT)
Identifier: 18.1.2.1.1
Parent bin: Protein modification > glycosylation > O-linked glycosylation > hydroxyproline O-linked glycosylation
